One subsystem of Minicystis-rosea (paromita98/RECONSTRUCTION-OF-GENOME-SCALE-METABOLIC-MODEL), a genome-scale metabolic model of Minicystis rosea: 3 reactions and 1 gene.

reaction | equation | compartment | EC | gene rule | PMID
UDPglucose 4-epimerase | UDP-glucose <=> UDP-galactose | cytosol | 5.1.3.2 | NZ_CP016211_1_6254074_6255045 | -
UDP-N-acetyl-D-glucosamine 4-epimerase | UDP-N-acetylglucosamine <=> UDP-N-acetyl-D-galactosamine | cytosol | 5.1.3.2 | NZ_CP016211_1_6254074_6255045 | -
dTDPglucose 4-epimerase | dTDPglucose <=> dTDP-galactose | cytosol | 5.1.3.2 | NZ_CP016211_1_6254074_6255045 | -

Subsystem: stachyose degradation